A KEGG organism pathway
Organism: Actinacidiphila reveromycinica (Prokaryotes > Bacteria > Actinomycetota > Actinacidiphila)
Genes are placed on KEGG's reference pathway by orthology. The organism may not use every step.

Reaction sequence 1
Step 1: Pyruvate => (S)-2-Acetolactate. (S)-2-Acetolactate + CO2 <=> 2 Pyruvate (R00226, EC 2.2.1.6). Catalysed by acetolactate synthase I/II/III large subunit: RVR_7426; acetolactate synthase I/III small subunit: RVR_7428.
Step 2: (S)-2-Acetolactate <=> 3-Hydroxy-3-methyl-2-oxobutanoic acid (R05071, EC 1.1.1.86). Catalysed by ketol-acid reductoisomerase: RVR_7429.
Step 3: 3-Hydroxy-3-methyl-2-oxobutanoic acid <=> (R)-2,3-Dihydroxy-3-methylbutanoate. (R)-2,3-Dihydroxy-3-methylbutanoate + NADP+ <=> 3-Hydroxy-3-methyl-2-oxobutanoic acid + NADPH + H+ (R04440, EC 1.1.1.86). Catalysed by ketol-acid reductoisomerase: RVR_7429.
  Alternative to steps 2-3: (S)-2-Acetolactate => (R)-2,3-Dihydroxy-3-methylbutanoate. (R)-2,3-Dihydroxy-3-methylbutanoate + NADP+ <=> (S)-2-Acetolactate + NADPH + H+ (R04439, EC 1.1.1.86). Catalysed by ketol-acid reductoisomerase: RVR_7429.
Step 4: (R)-2,3-Dihydroxy-3-methylbutanoate => 3-Methyl-2-oxobutanoic acid. (R)-2,3-Dihydroxy-3-methylbutanoate <=> 3-Methyl-2-oxobutanoic acid + H2O (R04441, EC 4.2.1.9). Catalysed by dihydroxy-acid dehydratase: RVR_5928.
Step 5: 3-Methyl-2-oxobutanoic acid => L-Valine. L-Valine + 2-Oxoglutarate <=> 3-Methyl-2-oxobutanoic acid + L-Glutamate (R01214, EC 2.6.1.42). Catalysed by branched-chain amino acid aminotransferase: RVR_1186, RVR_7440, RVR_9523.
Step 6: New starting compound: 2-Oxobutanoate => (S)-2-Aceto-2-hydroxybutanoate. Pyruvate + 2-Oxobutanoate <=> (S)-2-Aceto-2-hydroxybutanoate + CO2 (R08648, EC 2.2.1.6). Catalysed by acetolactate synthase I/II/III large subunit: RVR_7426; acetolactate synthase I/III small subunit: RVR_7428.
Step 7: (S)-2-Aceto-2-hydroxybutanoate <=> (R)-3-Hydroxy-3-methyl-2-oxopentanoate (R05069, EC 1.1.1.86). Catalysed by ketol-acid reductoisomerase: RVR_7429.
Step 8: (R)-3-Hydroxy-3-methyl-2-oxopentanoate <=> (R)-2,3-Dihydroxy-3-methylpentanoate. (R)-2,3-Dihydroxy-3-methylpentanoate + NADP+ <=> (R)-3-Hydroxy-3-methyl-2-oxopentanoate + NADPH + H+ (R05068, EC 1.1.1.86). Catalysed by ketol-acid reductoisomerase: RVR_7429.
Step 9: (R)-2,3-Dihydroxy-3-methylpentanoate => (S)-3-Methyl-2-oxopentanoic acid. (R)-2,3-Dihydroxy-3-methylpentanoate <=> (S)-3-Methyl-2-oxopentanoic acid + H2O (R05070, EC 4.2.1.9). Catalysed by dihydroxy-acid dehydratase: RVR_5928.
Step 10: (S)-3-Methyl-2-oxopentanoic acid => L-Isoleucine. L-Isoleucine + 2-Oxoglutarate <=> (S)-3-Methyl-2-oxopentanoic acid + L-Glutamate (R02199, EC 2.6.1.42). Catalysed by branched-chain amino acid aminotransferase: RVR_1186, RVR_7440, RVR_9523.

Reaction sequence 2
Step 1: 3-Methyl-2-oxobutanoic acid + Acetyl-CoA => alpha-Isopropylmalate. alpha-Isopropylmalate + CoA <=> Acetyl-CoA + 3-Methyl-2-oxobutanoic acid + H2O (R01213, EC 2.3.3.13). Catalysed by 2-isopropylmalate synthase: RVR_1304, RVR_3014, RVR_7442.
Step 2: alpha-Isopropylmalate <=> (2R,3S)-3-Isopropylmalate. alpha-Isopropylmalate <=> 2-Isopropylmaleate + H2O (R03968, EC 4.2.1.33). Catalysed by 3-isopropylmalate/(R)-2-methylmalate dehydratase large subunit: RVR_7470; 3-isopropylmalate/(R)-2-methylmalate dehydratase small subunit: RVR_7471. Then: (2R,3S)-3-Isopropylmalate <=> 2-Isopropylmaleate + H2O (R04001, EC 4.2.1.33). Catalysed by 3-isopropylmalate/(R)-2-methylmalate dehydratase large subunit: RVR_7470; 3-isopropylmalate/(R)-2-methylmalate dehydratase small subunit: RVR_7471.
Step 3: (2R,3S)-3-Isopropylmalate => 4-Methyl-2-oxopentanoate. (2R,3S)-3-Isopropylmalate + NAD+ <=> (2S)-2-Isopropyl-3-oxosuccinate + NADH + H+ (R04426, EC 1.1.1.85). Catalysed by 3-isopropylmalate dehydrogenase: RVR_7438. Then: 4-Methyl-2-oxopentanoate + CO2 <=> (2S)-2-Isopropyl-3-oxosuccinate (R01652). Non-enzymatic.

Reaction sequence 3 (genes listed for only part of it)
Step 1: Pyruvate => (R)-2-Methylmalate. Reaction R07399. No gene is listed for this step.
Step 2: (R)-2-Methylmalate => 2-Methylmaleate. (R)-2-Methylmalate <=> 2-Methylmaleate + H2O (R03896, EC 4.2.1.35). Catalysed by 3-isopropylmalate/(R)-2-methylmalate dehydratase large subunit: RVR_7470; 3-isopropylmalate/(R)-2-methylmalate dehydratase small subunit: RVR_7471.
Step 3: 2-Methylmaleate => D-erythro-3-Methylmalate. 2-Methylmaleate + H2O <=> D-erythro-3-Methylmalate (R03898, EC 4.2.1.35). Catalysed by 3-isopropylmalate/(R)-2-methylmalate dehydratase large subunit: RVR_7470; 3-isopropylmalate/(R)-2-methylmalate dehydratase small subunit: RVR_7471.
Step 4: D-erythro-3-Methylmalate => 2-Oxobutanoate. 2-Oxobutanoate + CO2 + NADH + H+ <=> D-erythro-3-Methylmalate + NAD+ (R00994, EC 1.1.1.85). Catalysed by 3-isopropylmalate dehydrogenase: RVR_7438.

Further reactions
  L-Threonine => 2-Oxobutanoate. L-Threonine <=> 2-Oxobutanoate + Ammonia (R00996, EC 4.3.1.19). Catalysed by threonine dehydratase: RVR_6493, RVR_9404.
  3-Methyl-2-oxobutanoic acid <=> L-Valine. L-Valine + Pyruvate <=> 3-Methyl-2-oxobutanoic acid + L-Alanine (R01215, EC 2.6.1.66). Catalysed by alanine-synthesizing transaminase: RVR_6519.
  3-Methyl-2-oxobutanoic acid => L-Valine. L-Valine + H2O + NAD+ <=> 3-Methyl-2-oxobutanoic acid + Ammonia + NADH + H+ (R01434, EC 1.4.1.9). Catalysed by leucine dehydrogenase: RVR_8830.
  (S)-3-Methyl-2-oxopentanoic acid => L-Isoleucine. L-Isoleucine + NAD+ + H2O <=> (S)-3-Methyl-2-oxopentanoic acid + Ammonia + NADH + H+ (R02196, EC 1.4.1.9). Catalysed by leucine dehydrogenase: RVR_8830.
  L-Leucine <=> 4-Methyl-2-oxopentanoate. L-Leucine + H2O + NAD+ <=> 4-Methyl-2-oxopentanoate + Ammonia + NADH + H+ (R01088, EC 1.4.1.9). Catalysed by leucine dehydrogenase: RVR_8830.
  L-Leucine <=> 4-Methyl-2-oxopentanoate. L-Leucine + 2-Oxoglutarate <=> 4-Methyl-2-oxopentanoate + L-Glutamate (R01090, EC 2.6.1.42). Catalysed by branched-chain amino acid aminotransferase: RVR_1186, RVR_7440, RVR_9523.

Compounds on the reference map, across all species
Pyruvate; Acetyl-CoA; 2-Oxobutanoate; L-Leucine; 3-Methyl-2-oxobutanoic acid; L-Valine; L-Threonine; 4-Methyl-2-oxopentanoate; L-Isoleucine; (S)-3-Methyl-2-oxopentanoic acid; 2-Methylmaleate; alpha-Isopropylmalate; (R)-2-Methylmalate; 2-Isopropylmaleate; 3-Hydroxy-3-methyl-2-oxobutanoic acid; (2S)-2-Isopropyl-3-oxosuccinate; (R)-2,3-Dihydroxy-3-methylbutanoate; (2R,3S)-3-Isopropylmalate; (S)-2-Aceto-2-hydroxybutanoate; (R)-2,3-Dihydroxy-3-methylpentanoate; (S)-2-Acetolactate; D-erythro-3-Methylmalate; (R)-3-Hydroxy-3-methyl-2-oxopentanoate

Name of this pathway: Valine, leucine and isoleucine biosynthesis - Actinacidiphila reveromycinica
KEGG pathway arev00290
Class: Metabolism > Amino acid metabolism

Modules complete in this genome
  Valine/isoleucine biosynthesis, pyruvate => valine / 2-oxobutanoate => isoleucine (M00019)
  Isoleucine biosynthesis, threonine => 2-oxobutanoate => isoleucine (M00570)
  Leucine biosynthesis, 2-oxoisovalerate => 2-oxoisocaproate (M00432)

Related pathways
  Glycine, serine and threonine metabolism; Valine, leucine and isoleucine degradation; Pyruvate metabolism
